Organism: Chlorocebus sabaeus
Source: Rat Genome Database Pathway Ontology annotations
Evidence codes: ISO sequence orthology

Genes annotated directly (10):
- TP53 (tumor protein p53): ISO PMID:20951313
- PTEN (phosphatase and tensin homolog): ISO PMID:20951313
- AKT1 (AKT serine/threonine kinase 1): ISO PMID:21277552
- MAP2K1 (mitogen-activated protein kinase kinase 1): ISO PMID:20951313
- EGFR (epidermal growth factor receptor): ISO PMID:20519133
- MET (MET proto-oncogene, receptor tyrosine kinase): ISO PMID:20519133
- ERBB2 (erb-b2 receptor tyrosine kinase 2): ISO PMID:21277552
- KRAS (KRAS proto-oncogene, GTPase): ISO PMID:20951313
- BRAF (B-Raf proto-oncogene, serine/threonine kinase): ISO PMID:20951313
- PIK3CA (phosphatidylinositol-4,5-bisphosphate 3-kinase catalytic subunit alpha): ISO PMID:20951313

Pathway: lung non-small cell carcinoma pathway
Non-small cell lung carcinoma groups together several non-small cell lung carcinomas. The main types are represented by squamous cell, adeno- and large-cell carcinoma. Alterations in Ras and epidermal growth factor signaling, among others, have been implicated in the condition.
Identifier: PW:0000705
Synonyms: non-small cell lung cancer pathway; non-small cell lung carcinoma pathway; NSCLC pathway
Parent terms: is a lung cancer pathway
